Organism: Citrus clementina
Source: MapMan bin assignment (PLAZA 5.0)

Genes assigned to this bin (2):
- LOC18047769 (uncharacterized LOC18047769)
- LOC18048394 (uncharacterized LOC18048394)

MapMan bin: Photosynthesis > photophosphorylation > photosystem II > photosynthetic acclimation > thylakoid grana stacking > regulatory factor (RIQ)
Identifier: 1.1.1.5.4.1
Parent bin: Photosynthesis > photophosphorylation > photosystem II > photosynthetic acclimation > thylakoid grana stacking
